Metabolic network bigg_iPC815 of Yersinia pestis: one group of reactions.

- Taurine dioxygenase (TAUDO): 2-oxoglutarate + taurine + O2 => CO2 + H(+) + aminoacetaldehyde + succinate + sulfite [cytoplasm]. Genes: YPO0185
- Nitric oxide dioxygenase (NODOx): 2 nitric oxide + NADH + 2 O2 => NAD(+) + H(+) + 2 nitrate [cytoplasm]. Genes: YPO2908
- Nitric oxide dioxygenase (NODOy): 2 nitric oxide + NADPH + 2 O2 => NADP(+) + H(+) + 2 nitrate [cytoplasm]. Genes: YPO2908
- FMNH2-dependent monooxygenase (butanesulfonate) (FDMO4): FMNH2 + H(+) + butane-1-sulfonate + O2 => butanal + FMN + sulfite + H2O [cytoplasm]. Genes: YPO3625
- FMNH2-dependent monooxygenase (FDMO): FMNH2 + 2-hydroxyethane-1-sulfonate + H(+) + O2 => FMN + sulfite + glycolaldehyde + H2O [cytoplasm]. Genes: YPO3625
- FMNH2-dependent monooxygenase (methanesulfonate) (FDMO2): FMNH2 + methanesulfonate + H(+) + O2 => FMN + formaldehyde + sulfite + H2O [cytoplasm]. Genes: YPO3625

Group: Oxidoreductases: acting on paired donors, with incorporation or reduction of molecular oxygen. The oxygen incorporated need not be derived from O2 (EC 1.14)
